A KEGG organism pathway
Organism: Metamycoplasma salivarium (Prokaryotes > Bacteria > Mycoplasmatota > Metamycoplasma)
Projected from a reference pathway through KEGG orthologs, so not all of it need apply to this organism.

[Reactions]
* L-Selenocysteine => L-Alanine + Hydrogen selenide. L-Selenocysteine + Reduced acceptor <=> Hydrogen selenide + L-Alanine + Acceptor (R03599, EC 4.4.1.16). Catalysed by cysteine desulfurase / selenocysteine lyase: csd_2 (NCTC10113_01560).
* L-Selenomethionine => Selenomethionyl-tRNA(Met). ATP + L-Selenomethionine + tRNA(Met) <=> AMP + Diphosphate + Selenomethionyl-tRNA(Met) (R04773, EC 6.1.1.10). Catalysed by methionyl-tRNA synthetase: metG_2 (NCTC10113_01140).
* Selenite => Hydrogen selenide. Hydrogen selenide + 3 NADP+ + 3 H2O <=> Selenite + 3 NADPH + 5 H+ (R03596, EC 1.8.1.9). Catalysed by thioredoxin reductase (NADPH): trxB_2 (NCTC10113_00931).
* Methylselenic acid => Methaneselenol. 2 NADPH + 2 H+ + Methylselenic acid <=> 2 NADP+ + 2 H2O + Methaneselenol (R09372, EC 1.8.1.9). Catalysed by thioredoxin reductase (NADPH): trxB_2.

This pathway is Selenocompound metabolism - Metamycoplasma salivarium.
KEGG pathway msai00450
Class: Metabolism > Metabolism of other amino acids
